Organism: Populus trichocarpa
Source: PlantGSEA

Genes (41):
Potri.001G054800 Potri.001G249700 Potri.001G270900 Potri.003G006000 Potri.003G007000 Potri.003G007400 Potri.003G007600 Potri.003G007900 Potri.003G008200 Potri.003G173500 Potri.004G018800 Potri.005G029600 Potri.005G029700 Potri.005G029800 Potri.005G030100 Potri.005G084500 Potri.005G092200 Potri.005G143800 Potri.005G143900 Potri.006G033600 Potri.007G050000 Potri.007G072100 Potri.007G081200 Potri.007G115500 Potri.008G025500
Potri.008G184000 Potri.008G184400 Potri.008G184900 Potri.008G205200 Potri.009G043700 Potri.009G065000 Potri.009G066200 Potri.009G066300 Potri.012G091200 Potri.012G091400 Potri.014G037500 Potri.014G085800 Potri.014G102700 Potri.015G085800 Potri.015G087700 Potri.016G031700

Set: KEGG_PLASMID_RSF1050_RNA-I_CODING_REGION_(PARTIAL)
plasmid rsf1050 rna-i coding region (partial).
